# Coenzyme metabolism > chlorophyll metabolism > chlorophyll catabolism

Organism: Triticum dicoccoides
Source: MapMan bin assignment (PLAZA 5.0)

Coenzyme metabolism > chlorophyll metabolism > chlorophyll catabolism > chlorophyllase (CLH) (8):
LOC119267169, LOC119275018, LOC119302851, LOC119311545, LOC119314261, LOC119325076, TRIDC6AG000150, TRIDC6BG000530

Coenzyme metabolism > chlorophyll metabolism > chlorophyll catabolism > chlorophyll dephytylase (CLD) (2):
LOC119279894, LOC119344399

Coenzyme metabolism > chlorophyll metabolism > chlorophyll catabolism > 7-hydroxymethyl chlorophyll(ide) a reductase (HCAR) (2):
- LOC119277730 (7-hydroxymethyl chlorophyll a reductase, chloroplastic-like)
- LOC119341512 (7-hydroxymethyl chlorophyll a reductase, chloroplastic-like)

Coenzyme metabolism > chlorophyll metabolism > chlorophyll catabolism > chlorophyll b reductase complex (3):
TRIDC3AG020420, LOC119287151, TRIDC3BG030830

Coenzyme metabolism > chlorophyll metabolism > chlorophyll catabolism > PAO-phyllobilin pathway (13):
- TRIDC6BG001340
- TRIDC4AG055560
- LOC119328272 (pheophytinase, chloroplastic-like)
- LOC119302596 (protein STAY-GREEN, chloroplastic-like)
- TRIDC6AG000750
- TRIDC5BG051080
- TRIDC7BG065210
- TRIDC7AG017390
- LOC119335982 (pheophytinase, chloroplastic-like)
- TRIDC2AG081680
- TRIDC4BG052880
- TRIDC6BG001210
- TRIDC2BG090750

Identifier: 7.13.2
Parent bin: Coenzyme metabolism > chlorophyll metabolism
Child terms with annotated genes: Coenzyme metabolism > chlorophyll metabolism > chlorophyll catabolism > chlorophyllase (CLH) (8); Coenzyme metabolism > chlorophyll metabolism > chlorophyll catabolism > chlorophyll dephytylase (CLD) (2); Coenzyme metabolism > chlorophyll metabolism > chlorophyll catabolism > 7-hydroxymethyl chlorophyll(ide) a reductase (HCAR) (2); Coenzyme metabolism > chlorophyll metabolism > chlorophyll catabolism > chlorophyll b reductase complex (3); Coenzyme metabolism > chlorophyll metabolism > chlorophyll catabolism > PAO-phyllobilin pathway (13)
